D-ribose degradation in Adhaeribacter arboris

Class: Carbohydrate metabolism. Proteins placed by automatic annotation (unreviewed entries).

Sub-pathway: D-ribose 5-phosphate from beta-D-ribopyranose
Step 2 of 2: ribokinase (EC 2.7.1.15). Genes: rbsK (AHMF7605_21970, A0A2T2YKD0), rbsK (AHMF7605_27880, A0A2T2YND9)
  D-ribose + ATP = D-ribose 5-phosphate + ADP + H(+) [RHEA:13697]
